# Phytohormone action > abscisic acid > conjugation and degradation

Organism: Spirodela polyrhiza
Source: MapMan bin assignment (MapMan store resource 545)

Phytohormone action > abscisic acid > conjugation and degradation > abscisic acid hydroxylase (CYP707A) (1):
- spipo15g0020300

Identifier: 11.1.3
Parent bin: Phytohormone action > abscisic acid
Child terms with annotated genes: Phytohormone action > abscisic acid > conjugation and degradation > abscisic acid hydroxylase (CYP707A) (1)
